Organism: Parasphaerochaeta coccoides DSM 17374. Proteins placed by automatic annotation (unreviewed entries).

Sub-pathway: L-valine from pyruvate
Step 1 of 4: acetolactate synthase (EC 2.2.1.6). Genes: Spico_0320 (F4GH75), Spico_0328 (F4GH83)
  2 pyruvate + H(+) = (2S)-2-acetolactate + CO2 [RHEA:25249]
Step 2 of 4: ketol-acid reductoisomerase (NADP(+)) (EC 1.1.1.86); ketol-acid reductoisomerase [NAD(P)(+)] (EC 1.1.1.383). Genes: ilvC (Spico_0321, F4GH76)
  (2R)-2,3-dihydroxy-3-methylbutanoate + NADP(+) = (2S)-2-acetolactate + NADPH + H(+) [RHEA:22068]
  (2R,3R)-2,3-dihydroxy-3-methylpentanoate + NADP(+) = (S)-2-ethyl-2-hydroxy-3-oxobutanoate + NADPH + H(+) [RHEA:13493]
Step 3 of 4: dihydroxy-acid dehydratase (EC 4.2.1.9). Genes: ilvD (Spico_0327, F4GH82)
  (2R)-2,3-dihydroxy-3-methylbutanoate = 3-methyl-2-oxobutanoate + H2O [RHEA:24809]
  (2R,3R)-2,3-dihydroxy-3-methylpentanoate = (S)-3-methyl-2-oxopentanoate + H2O [RHEA:27694]
Step 4 of 4: branched-chain-amino-acid transaminase (EC 2.6.1.42). Genes: Spico_1617 (F4GJS0)
  L-valine + 2-oxoglutarate = 3-methyl-2-oxobutanoate + L-glutamate [RHEA:24813]
  L-leucine + 2-oxoglutarate = 4-methyl-2-oxopentanoate + L-glutamate [RHEA:18321]
  L-isoleucine + 2-oxoglutarate = (S)-3-methyl-2-oxopentanoate + L-glutamate [RHEA:24801]

Pathway: L-valine biosynthesis (amino-acid biosynthesis) in Parasphaerochaeta coccoides DSM 17374.
